MapMan bin: Vesicle trafficking > multi-pathway trafficking regulation > clathrin coated vesicle (CCV) machinery > CCV accessory factor activities > accessory protein (PlCALM3)
Species: Beta vulgaris subsp. vulgaris
Database: MapMan bin assignment (MapMan store resource 534)
Identifier: 22.5.1.8.7
Parent bin: Vesicle trafficking > multi-pathway trafficking regulation > clathrin coated vesicle (CCV) machinery > CCV accessory factor activities

Genes assigned to this bin (1):
- bv8_193670_nfqz
